A KEGG organism pathway
Organism: Pseudomonas germanica (Prokaryotes > Bacteria > other Gammaproteobacteria > Pseudomonas)
Genes are placed on KEGG's reference pathway by orthology. The organism may not use every step.
Only part of this genome's gene assignments is listed here.

Reaction sequence 1 (genes listed for only part of it)
Step 1: D-Glucose 1-phosphate => ADP-glucose. Reaction R00948.
Step 2: ADP-glucose => Amylose. ADP-glucose + Amylose <=> ADP + Amylose (R02421, EC 2.4.1.21). Catalysed by starch synthase: glgA (J0G10_15170).
Step 3: Amylose <=> Starch (R02110, EC 2.4.1.18). Catalysed by 1,4-alpha-glucan branching enzyme: glgB (J0G10_15095).
Step 4: Starch => Maltodextrin. Starch + n H2O <=> (n+1) Maltodextrin (R11261, EC 3.2.1.68). Catalysed by isoamylase: glgX (J0G10_15145).
Step 5: Maltodextrin <=> 1-alpha-D-[(1->4)-alpha-D-Glucosyl](n-1)-alpha-D-glucopyranoside. Reaction R01824.
Step 6: 1-alpha-D-[(1->4)-alpha-D-Glucosyl](n-1)-alpha-D-glucopyranoside => alpha,alpha-Trehalose. 1-alpha-D-[(1->4)-alpha-D-Glucosyl](n-1)-alpha-D-glucopyranoside + H2O <=> alpha,alpha-Trehalose + Maltodextrin (R11256, EC 3.2.1.141). Catalysed by maltooligosyltrehalose trehalohydrolase: treZ (J0G10_15165).

Further reactions
  D-Glucose 1-phosphate => UDP-glucose. UTP + D-Glucose 1-phosphate <=> Diphosphate + UDP-glucose (R00289, EC 2.7.7.9). Catalysed by UTP--glucose-1-phosphate uridylyltransferase: galU (J0G10_17000), galU (J0G10_20630).
  Starch => D-Glucose 1-phosphate. Starch + Orthophosphate <=> Amylose + D-Glucose 1-phosphate (R02111, EC 2.4.1.1). Catalysed by 4-alpha-glucanotransferase: malQ (J0G10_15160).
  D-Glucose 1-phosphate <=> D-Glucose 6-phosphate (R08639, EC 5.4.2.2). Catalysed by phosphoglucomutase: J0G10_16545; phosphomannomutase / phosphoglucomutase: J0G10_00120, J0G10_21770.
  D-Glucose 1-phosphate => CDP-glucose. CTP + D-Glucose 1-phosphate <=> Diphosphate + CDP-glucose (R00956, EC 2.7.7.33). Catalysed by glucose-1-phosphate cytidylyltransferase: rfbF (J0G10_08875).
  D-Glucose => D-Glucose 6-phosphate. ATP + D-Glucose <=> ADP + D-Glucose 6-phosphate (R00299, EC 2.7.1.2). Catalysed by glucokinase: J0G10_24095.
  D-Glucose 6-phosphate <=> D-Fructose 6-phosphate (R00771, EC 5.3.1.9). Catalysed by glucose-6-phosphate isomerase: pgi (J0G10_26370).
  alpha,alpha'-Trehalose 6-phosphate => D-Glucose + D-Glucose 6-phosphate. H2O + alpha,alpha'-Trehalose 6-phosphate <=> D-Glucose + D-Glucose 6-phosphate (R00837, EC 3.2.1.93). Catalysed by trehalose-6-phosphate hydrolase: treC (J0G10_25180).
  alpha,alpha-Trehalose => alpha,alpha'-Trehalose 6-phosphate. alpha,alpha-Trehalose + Protein N(pi)-phospho-L-histidine <=> alpha,alpha'-Trehalose 6-phosphate + Protein histidine (R02780, EC 2.7.1.201). Catalysed by trehalose PTS system EIIBC or EIIBCA component: treP (J0G10_25185).
  Cellobiose => D-Glucose. Cellobiose + H2O <=> 2 D-Glucose (R00306, EC 3.2.1.21). Catalysed by beta-glucosidase: bglX (J0G10_07790).
  Cellodextrin => Cellobiose + D-Glucose. Cellodextrin + (n-2) H2O <=> (n-2) D-Glucose + Cellobiose (R02887, EC 3.2.1.21). Catalysed by beta-glucosidase: bglX.
  Starch <=> Dextrin + Maltose (R02112, EC 3.2.1.1). Catalysed by maltose alpha-D-glucosyltransferase / alpha-amylase: treS (J0G10_15090).
  Maltose <=> alpha,alpha-Trehalose (R01557, EC 5.4.99.16). Catalysed by maltose alpha-D-glucosyltransferase / alpha-amylase: treS.
  Maltose => D-Glucose + Amylose. Amylose + n D-Glucose <=> n Maltose (R05196, EC 2.4.1.25). Catalysed by 4-alpha-glucanotransferase: malQ.
  Maltodextrin => Maltose. Maltodextrin + H2O <=> Maltose (R11262, EC 3.2.1.1). Catalysed by maltose alpha-D-glucosyltransferase / alpha-amylase: treS.
  beta-D-Glucoside => D-Glucose. beta-D-Glucoside + H2O <=> D-Glucose + ROH (R03527, EC 3.2.1.21). Catalysed by beta-glucosidase: bglX.

The pathway described above: Starch and sucrose metabolism - Pseudomonas germanica
KEGG pathway pgf00500
Class: Metabolism > Carbohydrate metabolism
